A KEGG organism pathway
Organism: Manduca sexta (tobacco hornworm) (Eukaryotes > Animals > Insects > Lepidoptera)
The steps and any description are KEGG's general ones. This genome's genes are matched to them by orthology.

Reactions
  Delta7-Avenasterol => 5-Dehydroavenasterol. Delta7-Avenasterol + 2 Ferrocytochrome b5 + Oxygen + 2 H+ <=> 5-Dehydroavenasterol + 2 Ferricytochrome b5 + 2 H2O (R07486, EC 1.14.19.20). Catalysed by Delta7-sterol 5-desaturase: 115450644.
  Isofucosterol => beta-Sitosterol. Isofucosterol + NADPH + H+ <=> beta-Sitosterol + NADP+ (R07488, EC 1.3.1.-). Catalysed by Delta24-sterol reductase: 115443827, 115444097.
  Episterol => 5-Dehydroepisterol. Episterol + 2 Ferrocytochrome b5 + Oxygen + 2 H+ <=> 5-Dehydroepisterol + 2 Ferricytochrome b5 + 2 H2O (R07491, EC 1.14.19.20). Catalysed by Delta7-sterol 5-desaturase: 115450644.
  24-Methylenecholesterol => Campesterol. 24-Methylenecholesterol + NADPH + H+ <=> Campesterol + NADP+ (R07493, EC 1.3.1.-). Catalysed by Delta24-sterol reductase: 115443827, 115444097.
  4,4-Dimethyl-5alpha-cholesta-8,14,24-trien-3beta-ol => 14-Demethyllanosterol. 14-Demethyllanosterol + NADP+ <=> 4,4-Dimethyl-5alpha-cholesta-8,14,24-trien-3beta-ol + NADPH + H+ (R05639, EC 1.3.1.70). Catalysed by Delta14-sterol reductase (lamin-B receptor): LBR (115440829).
  Zymosterol <=> 5alpha-Cholest-8-en-3beta-ol. Zymosterol + NADPH + H+ <=> 5alpha-Cholest-8-en-3beta-ol + NADP+ (R07498, EC 1.3.1.72). Catalysed by Delta24-sterol reductase: 115443827, 115444097.
  Lathosterol => 7-Dehydrocholesterol. Lathosterol + 2 Ferrocytochrome b5 + Oxygen + 2 H+ <=> 7-Dehydrocholesterol + 2 Ferricytochrome b5 + 2 H2O (R07215, EC 1.14.19.20). Catalysed by Delta7-sterol 5-desaturase: 115450644.
  Episterol => 5,7,24(28)-Ergostatrienol. Episterol + 2 Ferrocytochrome b5 + Oxygen + 2 H+ <=> 5,7,24(28)-Ergostatrienol + 2 Ferricytochrome b5 + 2 H2O (R07505). Catalysed by Delta7-sterol 5-desaturase: 115450644.
  24-Methylenecholesterol => 24-epi-Campesterol. 24-Methylenecholesterol + NADPH + H+ <=> 24-epi-Campesterol + NADP+ (R11096, EC 1.3.1.-). Catalysed by Delta24-sterol reductase: 115443827, 115444097.
  Lanosterol <=> 24,25-Dihydrolanosterol. Lanosterol + NADPH + H+ <=> 24,25-Dihydrolanosterol + NADP+ (R03689, EC 1.3.1.72). Catalysed by Delta24-sterol reductase: 115443827, 115444097.
  14-Demethyllanosterol <=> 4,4-Dimethyl-5alpha-cholesta-8-en-3beta-ol. 14-Demethyllanosterol + NADPH + H+ <=> 4,4-Dimethyl-5alpha-cholesta-8-en-3beta-ol + NADP+ (R07499, EC 1.3.1.72). Catalysed by Delta24-sterol reductase: 115443827, 115444097.
  7-Dehydrodesmosterol <=> 7-Dehydrocholesterol. 7-Dehydrodesmosterol + NADPH + H+ <=> 7-Dehydrocholesterol + NADP+ (R07507, EC 1.3.1.72). Catalysed by Delta24-sterol reductase: 115443827, 115444097.
  Lathosterol <=> 5alpha-Cholesta-7,24-dien-3beta-ol. Lathosterol + NADP+ <=> 5alpha-Cholesta-7,24-dien-3beta-ol + NADPH + H+ (R05703, EC 1.3.1.72). Catalysed by Delta24-sterol reductase: 115443827, 115444097.
  Cholesterol <=> Desmosterol. Cholesterol + NADP+ <=> Desmosterol + H+ + NADPH (R01457, EC 1.3.1.72). Catalysed by Delta24-sterol reductase: 115443827, 115444097.
  Cholesterol <=> Cholesterol ester. Acyl-CoA + Cholesterol <=> CoA + Cholesterol ester (R01461, EC 2.3.1.26). Catalysed by sterol O-acyltransferase: 115443132.
  Cholesterol ester => Cholesterol. Cholesterol ester + H2O <=> Cholesterol + Fatty acid (R01462, EC 3.1.1.13). Catalysed by lysosomal acid lipase/cholesteryl ester hydrolase: 115447931, 115449233, 115450186, 115451798, 115451804, 119193614, 115442942.

Name of this pathway: Steroid biosynthesis - Manduca sexta (tobacco hornworm)
KEGG pathway msex00100
Class: Metabolism > Lipid metabolism
